Organism: Paenibacillus whitsoniae. Proteins placed by automatic annotation (unreviewed entries).

Sub-pathway: dimethylallyl diphosphate from (2E)-4-hydroxy-3-methylbutenyl diphosphate
Step 1 of 1: 4-hydroxy-3-methylbut-2-enyl diphosphate reductase (EC 1.17.7.4). Genes: ispH (EJQ19_23495, A0A430J8E9)
  dimethylallyl diphosphate + 2 oxidized [2Fe-2S]-[ferredoxin] + H2O = (2E)-4-hydroxy-3-methylbut-2-enyl diphosphate + 2 reduced [2Fe-2S]-[ferredoxin] + 2 H(+) [RHEA:24825]
  isopentenyl diphosphate + 2 oxidized [2Fe-2S]-[ferredoxin] + H2O = (2E)-4-hydroxy-3-methylbut-2-enyl diphosphate + 2 reduced [2Fe-2S]-[ferredoxin] + 2 H(+) [RHEA:24488]

Pathway: dimethylallyl diphosphate biosynthesis (isoprenoid biosynthesis) in Paenibacillus whitsoniae.
